Butanoate metabolism - Bergeyella cardium
KEGG pathway bcad00650
Organism: Bergeyella cardium (Prokaryotes > Bacteria > Bacteroidota > Bergeyella)
Derived from the reference map by orthology, which does not show that the pathway is active here.
Class: Metabolism > Carbohydrate metabolism

Ketone body biosynthesis, acetyl-CoA => acetoacetate/3-hydroxybutyrate/acetone (module M00088, partly present):
Step 1: Acetyl-CoA <=> Acetoacetyl-CoA. 2 Acetyl-CoA <=> CoA + Acetoacetyl-CoA (R00238, EC 2.3.1.9). Catalysed by acetyl-CoA C-acetyltransferase: DBX24_07145.
Step 2: Acetoacetyl-CoA + Acetyl-CoA => (S)-3-Hydroxy-3-methylglutaryl-CoA. (S)-3-Hydroxy-3-methylglutaryl-CoA + CoA <=> Acetyl-CoA + H2O + Acetoacetyl-CoA (R01978, EC 2.3.3.10). Catalysed by hydroxymethylglutaryl-CoA synthase: DBX24_06875.
Step 3: (S)-3-Hydroxy-3-methylglutaryl-CoA => Acetoacetate + Acetyl-CoA. (S)-3-Hydroxy-3-methylglutaryl-CoA <=> Acetyl-CoA + Acetoacetate (R01360, EC 4.1.3.4). Catalysed by hydroxymethylglutaryl-CoA lyase: DBX24_03465.
Step 4: Acetoacetate <=> (R)-3-Hydroxybutanoate. Reaction R01361. No gene is listed for this step.
Step 5: From the product of step 3: Acetoacetate => Acetone. Reaction R01366. No gene is listed for this step.

Further reactions:
* Succinate semialdehyde => Succinate. Succinate semialdehyde + NAD+ + H2O <=> Succinate + NADH + H+ (R00713, EC 1.2.1.16). Catalysed by succinate-semialdehyde dehydrogenase / glutarate-semialdehyde dehydrogenase: DBX24_03310.
* Succinate semialdehyde => Succinate. Succinate semialdehyde + NADP+ + H2O <=> Succinate + NADPH + H+ (R00714, EC 1.2.1.16, 1.2.1.79). Catalysed by succinate-semialdehyde dehydrogenase / glutarate-semialdehyde dehydrogenase: DBX24_03310.
* Succinate <=> Fumarate. Quinone + Succinate <=> Hydroquinone + Fumarate (R02164, EC 1.3.5.1). Catalysed by succinate dehydrogenase flavoprotein subunit: sdhA (DBX24_02830); succinate dehydrogenase iron-sulfur subunit: DBX24_02835; succinate dehydrogenase cytochrome b subunit: DBX24_02825.
